Gluconeogenesis in Macleaya cordata

Class: Carbohydrate biosynthesis. Proteins placed by automatic annotation (unreviewed entries).

Member: phosphoenolpyruvate carboxykinase (ATP) (EC 4.1.1.49). Genes: BVC80_9095g117 (A0A200PXK0), BVC80_1605g15 (A0A200QAD2), BVC80_8933g15 (A0A200R8A9)
  oxaloacetate + ATP = phosphoenolpyruvate + ADP + CO2 [RHEA:18617]
